KBase model GCF_000219585.1: Alanine, aspartate and glutamate metabolism
Organism: Nitrosomonas sp. Is79A3
13 reactions and 13 genes.
The model file names no subsystems; reactions are grouped by the subsystem or pathway that their identifiers have in BiGG, VMH, KEGG or MetaCyc, so a group may be only a fragment of its pathway.

1. L-Aspartic acid:oxygen oxidoreductase (deaminating) (rxn00262_c0), EC 1.4.3.16, 1.4.3.2
   H2O + O2 + L-Aspartate -> NH3 + H2O2 + Oxaloacetate  (cytosol)
   Genes: NIT79A3_RS09695
   KEGG R00357

2. L-Aspartate:2-oxoglutarate aminotransferase (rxn00260_c0), EC 2.6.1.1
   2-Oxoglutarate + L-Aspartate <-> L-Glutamate + Oxaloacetate  (cytosol)
   Genes: NIT79A3_RS09840
   KEGG R00355

3. L-glutamine:D-fructose-6-phosphate isomerase (deaminating) (rxn00555_c0), EC 2.6.1.16
   L-Glutamine + D-fructose-6-phosphate <-> L-Glutamate + D-Glucosamine phosphate  (cytosol)
   Genes: NIT79A3_RS01845
   KEGG R00768

4. L-Glutamate:ammonia ligase (ADP-forming) (rxn00187_c0), EC 6.3.1.2
   ATP + NH3 + L-Glutamate -> ADP + Phosphate + L-Glutamine + H+  (cytosol)
   Genes: NIT79A3_RS11655
   KEGG R00253

5. L-Glutamine amidohydrolase (rxn00189_c0), EC 3.5.1.2, 3.5.1.38, 6.3.5.4
   H2O + L-Glutamine -> NH3 + L-Glutamate  (cytosol)
   Genes: NIT79A3_RS09315 and NIT79A3_RS11745
   KEGG R00256

6. L-Glutamate:NADP+ oxidoreductase (deaminating) (rxn00184_c0), EC 1.4.1.3, 1.4.1.4
   H2O + NADP + L-Glutamate <-> NADPH + NH3 + 2-Oxoglutarate + H+  (cytosol)
   Genes: NIT79A3_RS16385
   KEGG R00248

7. L-Glutamate:NADP+ oxidoreductase (transaminating) (rxn00085_c0), EC 1.4.1.13
   NADP + 2 L-Glutamate <-> NADPH + 2-Oxoglutarate + L-Glutamine + H+  (cytosol)
   Genes: NIT79A3_RS16690
   KEGG R00114

8. L-Alanine:glyoxylate aminotransferase (rxn00272_c0), EC 2.6.1.44
   L-Alanine + Glyoxalate <-> Pyruvate + Glycine  (cytosol)
   Genes: NIT79A3_RS03330
   KEGG R00369

9. L-Alanine:NAD+ oxidoreductase (deaminating) (rxn00278_c0), EC 1.4.1.1
   H2O + NAD + L-Alanine <-> NADH + NH3 + Pyruvate + H+  (cytosol)
   Genes: NIT79A3_RS08190
   KEGG R00396

10. Succinate-semialdehyde:NAD+ oxidoreductase (rxn00508_c0), EC 1.2.1.16, 1.2.1.24
   H2O + NAD + 4-Oxobutanoate -> NADH + Succinate + 2 H+  (cytosol)
   Genes: NIT79A3_RS08540
   KEGG R00713

11. L-Citrulline:L-aspartate ligase (AMP-forming) (rxn01434_c0), EC 6.3.4.5
   ATP + L-Aspartate + Citrulline <-> PPi + AMP + 2 H+ + L-Argininosuccinate  (cytosol)
   Genes: NIT79A3_RS13945
   KEGG R01954

12. 2-(Nomega-L-arginino)succinate arginine-lyase (fumarate-forming) (rxn00802_c0), EC 4.3.2.1
   L-Argininosuccinate <-> L-Arginine + Fumarate  (cytosol)
   Genes: NIT79A3_RS10325
   KEGG R01086

13. L-Aspartate:ammonia ligase (AMP-forming) (rxn00340_c0), EC 6.3.1.1, 6.3.5.4
   ATP + NH3 + L-Aspartate -> PPi + AMP + 2 H+ + L-Asparagine  (cytosol)
   KEGG R00483

Genes: NIT79A3_RS09695, NIT79A3_RS10325, NIT79A3_RS03330, NIT79A3_RS01845, NIT79A3_RS08540, NIT79A3_RS11655, NIT79A3_RS09315, NIT79A3_RS11745, NIT79A3_RS16385, NIT79A3_RS08190, NIT79A3_RS09840, NIT79A3_RS13945, NIT79A3_RS16690